A KEGG organism pathway
Organism: Aeromonas hydrophila MX16A (Prokaryotes > Bacteria > other Gammaproteobacteria > Aeromonas)
Projected from a reference pathway through KEGG orthologs, so not all of it need apply to this organism.

Reactions:
- 3-Oxo-OPC8-CoA => OPC6-CoA. OPC6-CoA + Acetyl-CoA <=> CoA + 3-Oxo-OPC8-CoA (R07891, EC 2.3.1.16). Catalysed by acetyl-CoA acyltransferase: fadA (BOQ57_00550), BOQ57_11870.
- 3-Oxo-OPC6-CoA => OPC4-CoA. OPC4-CoA + Acetyl-CoA <=> CoA + 3-Oxo-OPC6-CoA (R07895, EC 2.3.1.16). Catalysed by acetyl-CoA acyltransferase: fadA, BOQ57_11870.
- 3-Oxo-OPC4-CoA => (+)-7-Isojasmonic acid CoA. (+)-7-Isojasmonic acid CoA + Acetyl-CoA <=> CoA + 3-Oxo-OPC4-CoA (R07899, EC 2.3.1.16). Catalysed by acetyl-CoA acyltransferase: fadA, BOQ57_11870.

The pathway described above: alpha-Linolenic acid metabolism - Aeromonas hydrophila MX16A
KEGG pathway aaj00592
Class: Metabolism > Lipid metabolism
